One subsystem of AGORA2 Clostridium clariflavum DSM 19732, a genome-scale metabolic model of Clostridium clariflavum DSM 19732, version 2.01: 11 reactions and 21 genes.

reaction | equation | compartment | EC | gene rule | PMID
Phosphoacetylglucosamine Mutase | N-acetyl-D-glucosamine 6-phosphate(2-) ⇌ N-Acetyl-D-glucosamine 1-phosphate | cytosol | 5.4.2.3 | g.27460.CDS.1004 | -
UDP-N-Acetylglucosamine Diphosphorylase | N-Acetyl-D-glucosamine 1-phosphate + proton + UTP → Diphosphate + UDP-N-acetyl-alpha-D-glucosamine(2-) | cytosol | 2.7.7.23 | 720554.3.335_5_4.peg | -
UDP-N-acetylglucosamine 2-epimerase | UDP-N-acetyl-alpha-D-glucosamine(2-) ⇌ UDP-N-acetyl-D-mannosamine | cytosol | 5.1.3.14 | g.27460.CDS.445 or g.27460.CDS.4000 | -
beta-1,4-N-acetylmannosaminyltransferase | UDP-N-acetyl-D-mannosamine + Undecaprenyl diphospho N-acetyl-glucosamine ⇌ N-Acetyl-beta-D-mannosaminyl-1,4-N-acetyl-D- glucosaminyldiphosphoundecaprenol + proton + UDP | cytosol | 2.4.1.187 | g.27460.CDS.740 | -
UDP-N-acetyl-D-glucosamine 2-epimerase (Hydrolysis) | Water + UDP-N-acetyl-alpha-D-glucosamine(2-) ⇌ N-acetyl-D-mannosamine + proton + UDP | cytosol | 3.2.1.183, 5.1.3.14, 5.1.3.7 | g.27460.CDS.445 or g.27460.CDS.4000 | -
N-acetylneuraminate synthase | N-acetyl-D-mannosamine + Water + Phosphoenolpyruvate → N-acetylneuraminate + hydrogenphosphate | cytosol | 2.5.1.56, 4.1.3.19 | g.27460.CDS.4380 or g.27460.CDS.4092 | -
CMP Sialic Acid Synthase | N-acetylneuraminate + CTP → CMP-N-acetyl-beta-neuraminate(2-) + Diphosphate | cytosol | 2.7.7.43 | g.27460.CDS.4397 | -
UDP-N-Acetylglucosamine 4-Epimerase | UDP-N-acetyl-alpha-D-glucosamine(2-) ⇌ UDP-N-acetyl-D-galactosamine(2-) | cytosol | 5.1.3.7 | g.27460.CDS.4084 or g.27460.CDS.4172 or g.27460.CDS.1773 or g.27460.CDS.1730 or g.27460.CDS.4355 or g.27460.CDS.4378 or g.27460.CDS.4008 | -
UDP-N-acetylglucosamine 1-carboxyvinyltransferase (EC 2.5.1.7) | Phosphoenolpyruvate + UDP-N-acetyl-alpha-D-glucosamine(2-) ⇌ hydrogenphosphate + UDP-N-acetyl-3-O-(1-carboxyvinyl)-D-glucosamine | cytosol | 2.5.1.7 | g.27460.CDS.4324 or g.27460.CDS.2364 or g.27460.CDS.2057 or g.27460.CDS.177 | -
Glucosamine-6-Phosphate Deaminase | D-Glucosamine 6-phosphate + Water → D-Fructose 6-phosphate + Ammonium | cytosol | 3.5.99.6 | g.27460.CDS.3603 | -
Glutamine-Fructose-6-Phosphate Transaminase | D-Fructose 6-phosphate + L-glutamine → D-Glucosamine 6-phosphate + L-glutamate | cytosol | 2.6.1.16 | 720554.3.3143.peg | -

Genes: g.27460.CDS.1004, g.27460.CDS.4380, g.27460.CDS.4092, g.27460.CDS.4397, g.27460.CDS.3603, 720554.3.3143.peg, g.27460.CDS.740, g.27460.CDS.445, g.27460.CDS.4000, g.27460.CDS.4084, g.27460.CDS.4172, g.27460.CDS.1773, g.27460.CDS.1730, g.27460.CDS.4355, g.27460.CDS.4378, g.27460.CDS.4008, g.27460.CDS.4324, g.27460.CDS.2364, g.27460.CDS.2057, g.27460.CDS.177, 720554.3.335_5_4.peg

Subsystem: Aminosugar metabolism